Organism: Orenia metallireducens. Proteins placed by automatic annotation (unreviewed entries).

Member: glucuronate isomerase (EC 5.3.1.12). Genes: uxaC (SAMN06265827_105140, A0A285G862)
  aldehydo-D-galacturonate = keto-D-tagaturonate [RHEA:27702]
  D-glucuronate = D-fructuronate [RHEA:13049]

Pathway: pentose and glucuronate interconversion (carbohydrate metabolism) in Orenia metallireducens.
